Organism: Niveispirillum lacus. Proteins placed by automatic annotation (unreviewed entries).

Sub-pathway: protein N(6)-(lipoyl)lysine from octanoyl-[acyl-carrier-protein]
Step 1 of 2: lipoyl(octanoyl) transferase (EC 2.3.1.181). Genes: lipB (CHU95_18760, A0A255YUB0)
  octanoyl-[ACP] + L-lysyl-[protein] = N(6)-octanoyl-L-lysyl-[protein] + holo-[ACP] + H(+) [RHEA:17665]
Step 2 of 2: lipoyl synthase (EC 2.8.1.8). Genes: lipA (CHU95_14075, A0A255YXA9)
  [[Fe-S] cluster scaffold protein carrying a second [4Fe-4S](2+) cluster] + N(6)-octanoyl-L-lysyl-[protein] + 2 oxidized [2Fe-2S]-[ferredoxin] + 2 S-adenosyl-L-methionine + 4 H(+) = [[Fe-S] cluster scaffold protein] + N(6)-[(R)-dihydrolipoyl]-L-lysyl-[protein] + 4 Fe(3+) + 2 hydrogen sulfide + 2 5'-deoxyadenosine + 2 L-methionine + 2 reduced [2Fe-2S]-[ferredoxin] [RHEA:16585]

Pathway: protein lipoylation via endogenous pathway (protein modification) in Niveispirillum lacus.
